Glycolysis in Natronoglycomyces albus

Class: Carbohydrate degradation. Proteins placed by automatic annotation (unreviewed entries).

Sub-pathway: D-glyceraldehyde 3-phosphate and glycerone phosphate from D-glucose
Step 2 of 4: glucose-6-phosphate isomerase (EC 5.3.1.9). Genes: pgi (JQS30_08490, A0A895XU62)
  alpha-D-glucose 6-phosphate = beta-D-fructose 6-phosphate [RHEA:11816]
Step 3 of 4: diphosphate--fructose-6-phosphate 1-phosphotransferase (EC 2.7.1.90). Genes: pfp (JQS30_05330, A0A895XZF2)
  beta-D-fructose 6-phosphate + diphosphate = beta-D-fructose 1,6-bisphosphate + phosphate + H(+) [RHEA:13613]
Step 4 of 4: fructose-bisphosphate aldolase (EC 4.1.2.13). Genes: fbaA (JQS30_01075, A0A895XJQ1)
  beta-D-fructose 1,6-bisphosphate = D-glyceraldehyde 3-phosphate + dihydroxyacetone phosphate [RHEA:14729]

Sub-pathway: D-glyceraldehyde 3-phosphate from glycerone phosphate
Step 1 of 1: triose-phosphate isomerase (EC 5.3.1.1). Genes: tpiA (JQS30_08520, A0A895XDJ2)
  D-glyceraldehyde 3-phosphate = dihydroxyacetone phosphate [RHEA:18585]

Sub-pathway: pyruvate from D-glyceraldehyde 3-phosphate
Step 2 of 5: phosphoglycerate kinase (EC 2.7.2.3). Genes: pgk (JQS30_08525, A0A895XJ73)
  (2R)-3-phosphoglycerate + ATP = (2R)-3-phospho-glyceroyl phosphate + ADP [RHEA:14801]
Step 3 of 5: phosphoglycerate mutase (2,3-diphosphoglycerate-dependent) (EC 5.4.2.11); phosphoglycerate mutase (2,3-diphosphoglycerate-independent) (EC 5.4.2.12). Genes: gpmA (JQS30_01815, A0A895XQP3)
  (2R)-2-phosphoglycerate = (2R)-3-phosphoglycerate [RHEA:15901]
Step 4 of 5: phosphopyruvate hydratase (EC 4.2.1.11). Genes: eno (JQS30_12435, A0A895XM04)
  (2R)-2-phosphoglycerate = phosphoenolpyruvate + H2O [RHEA:10164]
Step 5 of 5: pyruvate kinase (EC 2.7.1.40). Genes: pyk (JQS30_09175, A0A895XM00)
  pyruvate + ATP = phosphoenolpyruvate + ADP + H(+) [RHEA:18157]
